One subsystem of AGORA2 Oceanobacillus massiliensis str N diop, a genome-scale metabolic model of Oceanobacillus massiliensis str N diop, version 2.01: 3 reactions and 12 genes.
Reactions are grouped by the subsystem they have in other AGORA2 strains.

- 2 H+ + 2 superoxide → Hydrogen peroxide + O2 in the cytoplasm. Superoxide Dismutase (EC 1.15.1.1), encoded by OMHG_RS11035 or OMHG_RS00465 or OMHG_RS03980.
- Hydrogen peroxide + Reduced thioredoxin → 2 H2O + Oxidized thioredoxin in the cytoplasm. hydrogen peroxide reductase (thioredoxin) (EC 1.11.1.7), encoded by OMHG_RS00440 or OMHG_RS11885 or OMHG_RS00665 or OMHG_RS08480 or OMHG_RS15305 or OMHG_RS15785.
- 2 Hydrogen peroxide → 2 H2O + O2 in the cytoplasm. Hydrogen-Peroxide:Hydrogen-Peroxide Oxidoreductase Ec:1.11.1.6, encoded by OMHG_RS15170 or OMHG_RS16115 or OMHG_RS04075.

Subsystem: ROS detoxification